One subsystem of 488730.15 (emmamglass/ProbioticsAndWomensHealth), a genome-scale metabolic model of Burkholderia arboris: 47 reactions and 69 genes.
The model file names no subsystems; reactions are grouped by the subsystem or pathway that their identifiers have in BiGG, VMH, KEGG or MetaCyc, so a group may be only a fragment of its pathway.
The model names genes by KEGG entries, such as bpl:BURPS1106A_1037. These are probably homologs, not this organism's own genes.

1. CobT, EC 2.4.2.21
   Dimethylbenzimidazole + Nicotinate ribonucleotide <-> alpha-Ribazole 5'-phosphate + H+ + Niacin  (cytosol)
   Genes: bpl:BURPS1106A_1037 or bpsa:BBU_1201 or haxi:HAALTHF_42550n or bcn:Bcen_1842

2. alpha-ribazole 5-phosphate phosphatase, EC 3.1.3.73
   H2O + alpha-Ribazole 5'-phosphate -> alpha-Ribazole + Phosphate  (cytosol)
   Genes: kre:GWK63_00375 or caz:CARG_06955 or rqi:C1M55_18015 or bcm:Bcenmc03_2456 or rpe:RPE_3847

3. Cobs, EC 2.7.8.26
   alpha-Ribazole + Adenosylcobinamide-GDP <-> H+ + GMP + Calomide  (cytosol)
   Genes: bmec:WJ16_12610

4. Atp:Cob(I)Alamin Co-Beta-Adenosyltransferase, EC 2.5.1.17
   Cbl + ATP <-> Calomide + Triphosphate  (cytosol)
   Genes: bmec:WJ16_08280 or tto:Thethe_02117 or bsem:WJ12_03285

5. ATP:cobinamide Cobeta-adenosyltransferase, EC 2.5.1.17
   Cobinamide + ATP <-> Triphosphate + Adenosyl cobinamide  (cytosol)
   Genes: bmec:WJ16_08280 or tto:Thethe_02117 or bsem:WJ12_03285

6. ATP:cob(I)yrinic acid-a,c-diamide Cobeta-adenosyltransferase, EC 2.5.1.17
   Cob(I)yrinate diamide + ATP <-> Adenosyl cobyrinate diamide + Triphosphate  (cytosol)
   Genes: bmec:WJ16_08280 or tto:Thethe_02117 or bsem:WJ12_03285

7. adenosylcobyric acid synthase (glutamine-hydrolysing), EC 6.3.5.10
   Adenosyl cobyrinate diamide + 4 H2O + 4 ATP + 4 L-Glutamine <-> Adenosylcobyric acid + 4 ADP + 4 Phosphate + 4 L-Glutamate + 4 H+  (cytosol)
   Genes: bceo:I35_2516 or dvn:HQ394_03735

8. Cobyrinate:L-Glutamine Amido-Ligase (Adp-Forming), EC 6.3.5.11
   Cobyrinate + 2 H2O + 2 ATP + 2 L-Glutamine <-> Cob(II)yrinate diamide + 2 ADP + 2 Phosphate + 2 L-Glutamate + 2 H+  (cytosol)
   Genes: bcep:APZ15_12835

9. rxn06887, EC 6.3.5.9
   Hydrogenobyrinate + 2 H2O + 2 ATP + 2 L-Glutamine <-> Hydrogenobyrinate diamide + 2 ADP + 2 Phosphate + 2 L-Glutamate + 2 H+  (cytosol)
   Genes: bcep:APZ15_12835

10. Hydrogenobyrinic-Acid-A,C-Diamide:Cobalt Cobalt-Ligase (Adp-Forming), EC 6.6.1.2
   H2O + ATP + Co2+ + Hydrogenobyrinate diamide <-> ADP + Phosphate + 5 H+ + Cob(II)yrinate diamide  (cytosol)
   Genes: bcep:APZ15_35275 or bur:Bcep18194_A4806 or bcj:BCAM1178 or bstl:BBJ41_33155 or bur:Bcep18194_B1996

11. Adenosylcobinamide-Phosphate Synthase, EC 6.3.1.10
   (R)-1-Aminopropan-2-yl phosphate + Adenosylcobyric acid + ATP <-> Adenosyl cobinamide phosphate + ADP + Phosphate + H+  (cytosol)
   Genes: bcep:APZ15_00080 or bur:Bcep18194_A4188 or bsem:WJ12_12310

12. rxn04413, EC 2.7.1.156
   GTP + Adenosyl cobinamide <-> GDP + H+ + Adenosyl cobinamide phosphate  (cytosol)
   Genes: bcep:APZ15_00070

13. Adenosyl cobinamide phosphate guanyltransferase, EC 2.7.7.62
   GTP + Adenosyl cobinamide phosphate <-> Adenosylcobinamide-GDP + PPi  (cytosol)
   Genes: bcep:APZ15_00070

14. Adenosyl cobinamide kinase, EC 2.7.1.156
   Adenosyl cobinamide + ATP <-> Adenosyl cobinamide phosphate + ADP + H+  (cytosol)
   Genes: bcep:APZ15_00070

15. adenosylcobyric acid:(R)-1-aminopropan-2-ol ligase (ADP-forming), EC 6.3.1.10
   1-Aminopropan-2-ol + ATP + Adenosylcobyric acid <-> Adenosyl cobinamide + ADP + Phosphate + H+  (cytosol)
   Genes: bcep:APZ15_00080 or bur:Bcep18194_A4188 or bsem:WJ12_12310

16. S-Adenosyl-L-Methionine:1-Precorrin-6Y C5,15-Methyltransferase (C-12-Decarboxylating), EC 2.1.1.132
   Precorrin 6B + 2 S-Adenosyl-L-methionine <-> Precorrin 8 + CO2 + 2 S-Adenosyl-homocysteine + 2 H+  (cytosol)
   Genes: cmv:CMUST_07965 or bsem:WJ12_08290

17. Uroporphyrinogen Methyltransferase, EC 2.1.1.107
   UroporphyrinogenIII + 2 S-Adenosyl-L-methionine <-> Precorrin 2 + 2 S-Adenosyl-homocysteine + H+  (cytosol)
   Genes: bcn:Bcen_1174 or xct:J151_02316 or bcm:Bcenmc03_5795 or bpyr:ABD05_02400 or bsem:WJ12_12190 or asq:AVL57_12565

18. S-Adenosyl-L-Methionine:Cobalt-Precorrin-5B (C1)-Methyltransferase, EC 2.1.1.195
   Cobalt-precorrin 5B + S-Adenosyl-L-methionine <-> Cobalt-precorrin 6 + S-Adenosyl-homocysteine + H+  (cytosol)
   Genes: pth:PTH_0951 or bcn:Bcen_1196 or fpr:FP2_02770

19. S-adenosyl-L-methionine:precorrin-4 C11 methyltransferase, EC 2.1.1.133
   Precorrin 4 + S-Adenosyl-L-methionine <-> Precorrin 5 + S-Adenosyl-homocysteine + H+  (cytosol)
   Genes: bur:Bcep18194_A4829

20. Precorrin-4 C11-Methyltransferase, EC 2.1.1.133
   Cobalt-precorrin 4 + S-Adenosyl-L-methionine <-> S-Adenosyl-homocysteine + Cobalt-precorrin 5  (cytosol)
   Genes: bur:Bcep18194_A4829

21. S-Adenosyl-L-methionine:precorrin-4 C20-methyltransferase, EC 2.1.1.130
   S-Adenosyl-L-methionine + Precorrin 2 <-> Precorrin 3A + S-Adenosyl-homocysteine + H+  (cytosol)
   Genes: bcm:Bcenmc03_1645

22. S-adenosyl-L-methionine:cobalt-factor-II C20-methyltransferase, EC 2.1.1.151
   S-Adenosyl-L-methionine + Cobalt-precorrin 2 <-> Cobalt-factor III + S-Adenosyl-homocysteine + H+  (cytosol)
   Genes: bcm:Bcenmc03_1645

23. S-Adenosyl-L-methionine:precorrin-3B C17-methyltransferase, EC 2.1.1.131
   Precorrin 3B + S-Adenosyl-L-methionine <-> Precorrin 4 + S-Adenosyl-homocysteine + 2 H+  (cytosol)
   Genes: bcn:Bcen_1191

24. precorrin-3B C17-methyltransferase, EC 2.1.1.131
   Cobalt-precorrin 3 + S-Adenosyl-L-methionine <-> Cobalt-precorrin 4 + S-Adenosyl-homocysteine + H+  (cytosol)
   Genes: bcn:Bcen_1191

25. precorrin-3A,NADH:oxygen oxidoreductase (20-hydroxylating), EC 1.14.13.83
   NADH + O2 + 2 H+ + Precorrin 3A <-> Precorrin 3B + H2O + NAD  (cytosol)
   Genes: bsem:WJ12_08285

26. Cobalt-Precorrin5A Hydrolase, EC 3.7.1.12
   Cobalt-precorrin 5 + H2O <-> H+ + Acetaldehyde + Cobalt-precorrin 5B  (cytosol)
   Genes: bur:Bcep18194_A4801 or bcn:Bcen_1191

27. precorrin-6A reductase, EC 1.3.1.54
   NADPH + 2 H+ + Cobalt-precorrin 6 <-> Cobalt-precorrin 6B + NADP  (cytosol)
   Genes: bcep:APZ15_12985

28. Precorrin 8X 11,12-methylmutase, EC 5.4.1.2, 5.4.99.61
   3 H+ + Precorrin 8 <-> Hydrogenobyrinate  (cytosol)
   Genes: acy:Anacy_5827 or bur:Bcep18194_A4823 or riv:Riv7116_4739

29. FCLT, EC 4.99.1.1
   Protoporphyrin + Fe2+ <-> Heme + 2 H+  (cytosol)
   Genes: bceo:I35_0602

30. Heme O Biosynthesis, EC 2.5.1.-
   Heme + Farnesyldiphosphate + H2O <-> hemeO + PPi + H+  (cytosol)
   Genes: bpsl:WS57_32940

31. precorrin-8X methylmutase, EC 5.4.1.2, 5.4.99.60
   Cobalt-precorrin 8 <-> H+ + Cobyrinate  (cytosol)
   Genes: acy:Anacy_5827 or bur:Bcep18194_A4823 or riv:Riv7116_4739

32. Magnesium-protoporphyrin IX chelatase, EC 6.6.1.1
   Mg + H2O + ATP + Protoporphyrin <-> Mg-protoporphyrin IX + ADP + Phosphate + 3 H+  (cytosol)
   Genes: pdx:Psed_1493 or bsem:WJ12_08205 or paut:Pdca_14000 or hol:HORIV_40670

33. Anaerobic Cobalt Chelatase, EC 4.99.1.3
   Co2+ + Sirohydrochlorin <-> Cobalt-precorrin 2 + 2 H+  (cytosol)
   Genes: kal:KALB_1452 or cfus:CYFUS_006241 or bpyr:ABD05_02395

34. Ferroxidase, Iron Ii:Oxygen Oxidoreductase, EC 1.16.3.1
   O2 + 4 H+ + 4 Fe2+ <-> 4 fe3 + 2 H2O  (cytosol)
   Genes: mgy:MGMSRv2__0909 or mxa:MXAN_3420 or bcn:Bcen_5882

35. RXN-5285, EC 1.3.1.33
   Divinylprotochlorophyllide + NADPH + H+ <-> Divinyl chlorophyllide a + NADP  (cytosol)
   Genes: pmt:PMT_0480 or cyi:CBM981_2422

36. 4VCR, EC 1.3.1.75
   NADP + Chlorophyllide <-> NADPH + H+ + Divinyl chlorophyllide a  (cytosol)
   Genes: cij:WG74_05770

37. Chlorophyllide-a:NADP+ 7,8-oxidoreductase, EC 1.3.1.33
   Chlorophyllide + NADP <-> Protochlorophyllide + NADPH + H+  (cytosol)
   Genes: pmt:PMT_0480 or cyi:CBM981_2422

38. chlorophyllide-a:NADP+ oxidoreductase, EC 1.3.1.75
   NADPH + H+ + Divinylprotochlorophyllide <-> NADP + Protochlorophyllide  (cytosol)
   Genes: cij:WG74_05770

39. precorrin-6Y:NADP+ oxidoreductase, EC 1.3.1.54
   NADP + Precorrin 6B <-> Precorrin 6A + NADPH + H+  (cytosol)
   Genes: bcep:APZ15_12985

40. RXN-10642, EC 4.1.1.37
   UroporphyrinogenI + 4 H+ -> CoproporphyrinogenI + 4 CO2  (cytosol)
   Genes: bcn:Bcen_2944

41. (S)-4-Amino-5-oxopentanoate 4,5-aminomutase, EC 5.4.3.8
   L-Glutamate1-semialdehyde <-> 5-Aminolevulinate  (cytosol)
   Genes: snr:SNOUR_37845 or bcep:APZ15_24505 or bct:GEM_2569

42. 5-Aminolevulinate hydro-lyase(adding 5-aminolevulinate and, EC 4.2.1.24
   2 5-Aminolevulinate -> Porphobilinogen + 2 H2O + H+  (cytosol)
   Genes: bcon:NL30_19700

43. (4-[2-carboxyethyl]-3-[carboxymethyl]pyrrol-2-yl)methyltransferase (hydrolysing), EC 2.5.1.61, 4.3.1.8
   H2O + 4 Porphobilinogen -> 4 NH3 + Hydroxymethylbilane  (cytosol)
   Genes: bcm:Bcenmc03_2429

44. Hydroxymethylbilane hydro-lyase(cyclizing), EC 4.2.1.75
   Hydroxymethylbilane <-> H2O + UroporphyrinogenIII  (cytosol)
   Genes: bsem:WJ12_12190

45. Uroporphyrinogen Iii Decarboxylase, EC 4.1.1.37
   4 H+ + UroporphyrinogenIII -> 4 CO2 + CoproporphyrinogenIII  (cytosol)
   Genes: bcn:Bcen_2944

46. Coproporphyrinogen Iii Oxidase, EC 1.3.3.3
   CoproporphyrinogenIII + O2 + 2 H+ -> ProtoporphyrinogenIX + 2 H2O + 2 CO2  (cytosol)
   Genes: bcon:NL30_29525

47. Coproporphyrinogen-Iii:S-Adenosyl-L-Methionine Oxidoreductase(Decarboxylating), EC 1.3.98.3, 1.3.99.22
   2 S-Adenosyl-L-methionine + CoproporphyrinogenIII <-> 2 CO2 + 2 L-Methionine + ProtoporphyrinogenIX + 2 5'-Deoxyadenosine  (cytosol)
   Genes: bstl:BBJ41_07585 or cap:CLDAP_23350

Genes: bpsl:WS57_32940, bcep:APZ15_12835, bpl:BURPS1106A_1037, bpsa:BBU_1201, haxi:HAALTHF_42550n, bcn:Bcen_1842, cmv:CMUST_07965, bsem:WJ12_08290, bcep:APZ15_00080, bur:Bcep18194_A4188, bsem:WJ12_12310, bceo:I35_0602, kre:GWK63_00375, caz:CARG_06955, rqi:C1M55_18015, bcm:Bcenmc03_2456, rpe:RPE_3847, acy:Anacy_5827, bur:Bcep18194_A4823, riv:Riv7116_4739, pdx:Psed_1493, bsem:WJ12_08205, paut:Pdca_14000, hol:HORIV_40670, bcn:Bcen_1174, xct:J151_02316, bcm:Bcenmc03_5795, bpyr:ABD05_02400, bsem:WJ12_12190, asq:AVL57_12565, kal:KALB_1452, cfus:CYFUS_006241, bpyr:ABD05_02395, pth:PTH_0951, bcn:Bcen_1196, fpr:FP2_02770, bcon:NL30_29525, bceo:I35_2516, dvn:HQ394_03735, mgy:MGMSRv2__0909, mxa:MXAN_3420, bcn:Bcen_5882, pmt:PMT_0480, cyi:CBM981_2422, bcep:APZ15_00070, bmec:WJ16_08280, tto:Thethe_02117, bsem:WJ12_03285, bur:Bcep18194_A4801, bcn:Bcen_1191, bcep:APZ15_12985, bcep:APZ15_35275, bur:Bcep18194_A4806, bcj:BCAM1178, bstl:BBJ41_33155, bur:Bcep18194_B1996, bstl:BBJ41_07585, cap:CLDAP_23350, bur:Bcep18194_A4829, bcm:Bcenmc03_1645, cij:WG74_05770, bcn:Bcen_2944, bcon:NL30_19700, snr:SNOUR_37845, bcep:APZ15_24505, bct:GEM_2569, bmec:WJ16_12610, bsem:WJ12_08285, bcm:Bcenmc03_2429

Subsystem: Porphyrin and chlorophyll metabolism